# Degradation of flavonoids - Christiangramia fulva
KEGG pathway grs00946
Organism: Christiangramia fulva (Prokaryotes > Bacteria > Bacteroidota > Christiangramia)
The steps and any description are KEGG's general ones. This genome's genes are matched to them by orthology.
Class: Metabolism > Biosynthesis of other secondary metabolites

Flavonoids are polyphenolic compounds with the C6-C3-C6 skeleton structure. Natural flavonoids, including their O-glycoside and C-glycoside forms, are synthesized as plant secondary metabolites and thus ubiquitously found in foods of plant origin. Because of the potential health benefits of dietary flavonoids, there has been much interest in characterizing the involvement of gut microbiome and identifying key metabolites and their interactions. For example, equol metabolized from soy products is known to have estrogenic activity.

Reactions:
  Daidzin => Daidzein. Daidzin + H2O <=> Daidzein + beta-D-Glucose (R13051, EC 3.2.1.21). Catalysed by beta-glucosidase: C7S20_01205, C7S20_01210, C7S20_04765, C7S20_04850, C7S20_18495, C7S20_09690.
  Genistin => Genistein. Genistin + H2O <=> Genistein + beta-D-Glucose (R13052, EC 3.2.1.21). Catalysed by beta-glucosidase: C7S20_01205, C7S20_01210, C7S20_04765, C7S20_04850, C7S20_18495, C7S20_09690.
  Isoquercitrin => Quercetin. Isoquercitrin + H2O <=> Quercetin + beta-D-Glucose (R13065, EC 3.2.1.21). Catalysed by beta-glucosidase: C7S20_01205, C7S20_01210, C7S20_04765, C7S20_04850, C7S20_18495, C7S20_09690.
  Naringenin 7-O-beta-D-glucoside => Naringenin. Naringenin 7-O-beta-D-glucoside + H2O <=> Naringenin + beta-D-Glucose (R13081, EC 3.2.1.21). Catalysed by beta-glucosidase: C7S20_01205, C7S20_01210, C7S20_04765, C7S20_04850, C7S20_18495, C7S20_09690.
